DNA replication in Thermomonas hydrothermalis

Class: Genetic information processing. Proteins placed by automatic annotation (unreviewed entries).

Member: ribonucleoside-diphosphate reductase (EC 1.17.4.1). Genes: SAMN02745204_02146 (A0A1M5A8I0), SAMN02745204_02147 (A0A1M5A8P9)
  a 2'-deoxyribonucleoside 5'-diphosphate + [thioredoxin]-disulfide + H2O = a ribonucleoside 5'-diphosphate + [thioredoxin]-dithiol [RHEA:23252]
